Menaquinone biosynthesis in Albidovulum denitrificans

Class: Quinol/quinone metabolism. Proteins placed by automatic annotation (unreviewed entries).

Sub-pathway: menaquinol from 1,4-dihydroxy-2-naphthoate
Step 2 of 2: demethylmenaquinone methyltransferase (EC 2.1.1.163); 2-methoxy-6-polyprenyl-1,4-benzoquinol methylase (EC 2.1.1.201). Genes: ubiE (LX70_01988, A0A2S8S8N7)
  a 2-demethylmenaquinol + S-adenosyl-L-methionine = a menaquinol + S-adenosyl-L-homocysteine + H(+) [RHEA:42640]
  a 2-methoxy-6-(all-trans-polyprenyl)benzene-1,4-diol + S-adenosyl-L-methionine = a 5-methoxy-2-methyl-3-(all-trans-polyprenyl)benzene-1,4-diol + S-adenosyl-L-homocysteine + H(+) [RHEA:28286]
